Organism: Amaranthus hypochondriacus
Source: PlantRegMap
Method: promoter scan with the factor's binding motif, no further support

Genes with the motif in their promoter (1409):
AHYPO_000055 AHYPO_000057 AHYPO_000063 AHYPO_000066 AHYPO_000095 AHYPO_000097 AHYPO_000104 AHYPO_000114 AHYPO_000115 AHYPO_000147 AHYPO_000156 AHYPO_000159 AHYPO_000160 AHYPO_000163 AHYPO_000175 AHYPO_000192 AHYPO_000195 AHYPO_000226 AHYPO_000245 AHYPO_000248 AHYPO_000251 AHYPO_000255 AHYPO_000283 AHYPO_000301 AHYPO_000318
AHYPO_000339 AHYPO_000344 AHYPO_000345 AHYPO_000376 AHYPO_000398 AHYPO_000402 AHYPO_000412 AHYPO_000444 AHYPO_000459 AHYPO_000505 AHYPO_000519 AHYPO_000531 AHYPO_000583 AHYPO_000598 AHYPO_000631 AHYPO_000654 AHYPO_000690 AHYPO_000735 AHYPO_000774 AHYPO_000800 AHYPO_000834 AHYPO_000835 AHYPO_000836 AHYPO_000843 AHYPO_000852
AHYPO_000876 AHYPO_000886 AHYPO_000897 AHYPO_000902 AHYPO_000903 AHYPO_000912 AHYPO_000934 AHYPO_000935 AHYPO_000943 AHYPO_000946 AHYPO_000963 AHYPO_001033 AHYPO_001043 AHYPO_001049 AHYPO_001050 AHYPO_001056 AHYPO_001084 AHYPO_001141 AHYPO_001147 AHYPO_001149 AHYPO_001166 AHYPO_001283 AHYPO_001296 AHYPO_001304 AHYPO_001315
AHYPO_001327 AHYPO_001330 AHYPO_001333 AHYPO_001357 AHYPO_001380 AHYPO_001415 AHYPO_001418 AHYPO_001445 AHYPO_001453 AHYPO_001461 AHYPO_001470 AHYPO_001507 AHYPO_001524 AHYPO_001558 AHYPO_001565 AHYPO_001588 AHYPO_001591 AHYPO_001641 AHYPO_001691 AHYPO_001725 AHYPO_001729 AHYPO_001736 AHYPO_001766 AHYPO_001772 AHYPO_001773
AHYPO_001797 AHYPO_001804 AHYPO_001806 AHYPO_001808 AHYPO_001836 AHYPO_001852 AHYPO_001859 AHYPO_001887 AHYPO_001903 AHYPO_001911 AHYPO_001916 AHYPO_001925 AHYPO_001943 AHYPO_001955 AHYPO_001965 AHYPO_001980 AHYPO_002003 AHYPO_002041 AHYPO_002063 AHYPO_002079 AHYPO_002093 AHYPO_002114 AHYPO_002154 AHYPO_002180 AHYPO_002190
AHYPO_002194 AHYPO_002196 AHYPO_002217 AHYPO_002242 AHYPO_002247 AHYPO_002253 AHYPO_002258 AHYPO_002273 AHYPO_002277 AHYPO_002291 AHYPO_002299 AHYPO_002344 AHYPO_002349 AHYPO_002361 AHYPO_002380 AHYPO_002386 AHYPO_002394 AHYPO_002402 AHYPO_002413 AHYPO_002421 AHYPO_002427 AHYPO_002464 AHYPO_002474 AHYPO_002483 AHYPO_002486
AHYPO_002488 AHYPO_002494 AHYPO_002533 AHYPO_002568 AHYPO_002575 AHYPO_002579 AHYPO_002587 AHYPO_002613 AHYPO_002617 AHYPO_002624 AHYPO_002638 AHYPO_002640 AHYPO_002645 AHYPO_002648 AHYPO_002655 AHYPO_002658 AHYPO_002673 AHYPO_002686 AHYPO_002689 AHYPO_002694 AHYPO_002709 AHYPO_002720 AHYPO_002721 AHYPO_002729 AHYPO_002751
AHYPO_002770 AHYPO_002807 AHYPO_002816 AHYPO_002820 AHYPO_002848 AHYPO_002849 AHYPO_002852 AHYPO_002878 AHYPO_002890 AHYPO_002898 AHYPO_002913 AHYPO_002918 AHYPO_002952 AHYPO_002969 AHYPO_002991 AHYPO_003008 AHYPO_003104 AHYPO_003130 AHYPO_003148 AHYPO_003153 AHYPO_003156 AHYPO_003172 AHYPO_003194 AHYPO_003199 AHYPO_003227
AHYPO_003243 AHYPO_003257 AHYPO_003267 AHYPO_003279 AHYPO_003285 AHYPO_003298 AHYPO_003308 AHYPO_003328 AHYPO_003348 AHYPO_003404 AHYPO_003409 AHYPO_003415 AHYPO_003416 AHYPO_003491 AHYPO_003502 AHYPO_003524 AHYPO_003535 AHYPO_003548 AHYPO_003557 AHYPO_003566 AHYPO_003588 AHYPO_003651 AHYPO_003656 AHYPO_003672 AHYPO_003702
AHYPO_003722 AHYPO_003770 AHYPO_003774 AHYPO_003778 AHYPO_003799 AHYPO_003801 AHYPO_003834 AHYPO_003858 AHYPO_003871 AHYPO_003877 AHYPO_003878 AHYPO_003930 AHYPO_003939 AHYPO_003953 AHYPO_003957 AHYPO_003958 AHYPO_003959 AHYPO_003976 AHYPO_003981 AHYPO_004001 AHYPO_004010 AHYPO_004018 AHYPO_004052 AHYPO_004085 AHYPO_004097
AHYPO_004115 AHYPO_004125 AHYPO_004126 AHYPO_004131 AHYPO_004137 AHYPO_004140 AHYPO_004148 AHYPO_004159 AHYPO_004165 AHYPO_004167 AHYPO_004172 AHYPO_004183 AHYPO_004212 AHYPO_004224 AHYPO_004245 AHYPO_004254 AHYPO_004274 AHYPO_004279 AHYPO_004335 AHYPO_004395 AHYPO_004438 AHYPO_004447 AHYPO_004467 AHYPO_004478 AHYPO_004479
AHYPO_004538 AHYPO_004544 AHYPO_004547 AHYPO_004555 AHYPO_004561 AHYPO_004582 AHYPO_004597 AHYPO_004599 AHYPO_004666 AHYPO_004687 AHYPO_004720 AHYPO_004818 AHYPO_004819 AHYPO_004826 AHYPO_004827 AHYPO_004834 AHYPO_004835 AHYPO_004844 AHYPO_004847 AHYPO_004860 AHYPO_004885 AHYPO_004914 AHYPO_004949 AHYPO_004964 AHYPO_004966
AHYPO_004982 AHYPO_004984 AHYPO_004996 AHYPO_005029 AHYPO_005032 AHYPO_005039 AHYPO_005058 AHYPO_005069 AHYPO_005116 AHYPO_005119 AHYPO_005148 AHYPO_005149 AHYPO_005172 AHYPO_005201 AHYPO_005215 AHYPO_005218 AHYPO_005223 AHYPO_005239 AHYPO_005260 AHYPO_005273 AHYPO_005294 AHYPO_005303 AHYPO_005309 AHYPO_005326 AHYPO_005330
AHYPO_005341 AHYPO_005352 AHYPO_005355 AHYPO_005356 AHYPO_005362 AHYPO_005369 AHYPO_005399 AHYPO_005400 AHYPO_005412 AHYPO_005427 AHYPO_005432 AHYPO_005437 AHYPO_005442 AHYPO_005459 AHYPO_005464 AHYPO_005465 AHYPO_005477 AHYPO_005518 AHYPO_005526 AHYPO_005532 AHYPO_005578 AHYPO_005580 AHYPO_005622 AHYPO_005623 AHYPO_005640
AHYPO_005643 AHYPO_005708 AHYPO_005724 AHYPO_005742 AHYPO_005763 AHYPO_005789 AHYPO_005806 AHYPO_005839 AHYPO_005844 AHYPO_005854 AHYPO_005909 AHYPO_005919 AHYPO_005929 AHYPO_005935 AHYPO_005943 AHYPO_005944 AHYPO_005971 AHYPO_005978 AHYPO_005983 AHYPO_005985 AHYPO_006001 AHYPO_006016 AHYPO_006022 AHYPO_006029 AHYPO_006032
AHYPO_006049 AHYPO_006062 AHYPO_006079 AHYPO_006080 AHYPO_006083 AHYPO_006092 AHYPO_006099 AHYPO_006123 AHYPO_006140 AHYPO_006147 AHYPO_006168 AHYPO_006169 AHYPO_006170 AHYPO_006190 AHYPO_006215 AHYPO_006221 AHYPO_006233 AHYPO_006257 AHYPO_006264 AHYPO_006283 AHYPO_006287 AHYPO_006289 AHYPO_006298 AHYPO_006311 AHYPO_006334
AHYPO_006339 AHYPO_006358 AHYPO_006397 AHYPO_006426 AHYPO_006427 AHYPO_006428 AHYPO_006477 AHYPO_006494 AHYPO_006498 AHYPO_006517 AHYPO_006528 AHYPO_006567 AHYPO_006568 AHYPO_006575 AHYPO_006578 AHYPO_006586 AHYPO_006606 AHYPO_006622 AHYPO_006632 AHYPO_006656 AHYPO_006670 AHYPO_006686 AHYPO_006693 AHYPO_006702 AHYPO_006731
AHYPO_006740 AHYPO_006744 AHYPO_006751 AHYPO_006759 AHYPO_006818 AHYPO_006833 AHYPO_006879 AHYPO_006900 AHYPO_006907 AHYPO_006916 AHYPO_006946 AHYPO_006951 AHYPO_006999 AHYPO_007019 AHYPO_007049 AHYPO_007096 AHYPO_007103 AHYPO_007106 AHYPO_007113 AHYPO_007114 AHYPO_007162 AHYPO_007248 AHYPO_007262 AHYPO_007265 AHYPO_007266
AHYPO_007273 AHYPO_007275 AHYPO_007278 AHYPO_007296 AHYPO_007298 AHYPO_007310 AHYPO_007328 AHYPO_007340 AHYPO_007363 AHYPO_007381 AHYPO_007426 AHYPO_007427 AHYPO_007433 AHYPO_007450 AHYPO_007455 AHYPO_007480 AHYPO_007497 AHYPO_007508 AHYPO_007517 AHYPO_007523 AHYPO_007534 AHYPO_007563 AHYPO_007566 AHYPO_007569 AHYPO_007573
AHYPO_007578 AHYPO_007614 AHYPO_007615 AHYPO_007643 AHYPO_007656 AHYPO_007671 AHYPO_007675 AHYPO_007684 AHYPO_007685 AHYPO_007686 AHYPO_007691 AHYPO_007692 AHYPO_007695 AHYPO_007698 AHYPO_007710 AHYPO_007729 AHYPO_007818 AHYPO_007822 AHYPO_007825 AHYPO_007835 AHYPO_007877 AHYPO_007880 AHYPO_007900 AHYPO_007902 AHYPO_007919
AHYPO_007934 AHYPO_007955 AHYPO_007960 AHYPO_007967 AHYPO_007968 AHYPO_008030 AHYPO_008035 AHYPO_008067 AHYPO_008086 AHYPO_008094 AHYPO_008099 AHYPO_008125 AHYPO_008129 AHYPO_008141 AHYPO_008151 AHYPO_008163 AHYPO_008166 AHYPO_008168 AHYPO_008197 AHYPO_008203 AHYPO_008226 AHYPO_008229 AHYPO_008238 AHYPO_008248 AHYPO_008252
AHYPO_008281 AHYPO_008286 AHYPO_008293 AHYPO_008294 AHYPO_008309 AHYPO_008314 AHYPO_008320 AHYPO_008321 AHYPO_008354 AHYPO_008394 AHYPO_008399 AHYPO_008407 AHYPO_008417 AHYPO_008420 AHYPO_008430 AHYPO_008435 AHYPO_008460 AHYPO_008476 AHYPO_008491 AHYPO_008537 AHYPO_008554 AHYPO_008558 AHYPO_008560 AHYPO_008571 AHYPO_008576
AHYPO_008577 AHYPO_008581 AHYPO_008592 AHYPO_008622 AHYPO_008630 AHYPO_008639 AHYPO_008660 AHYPO_008674 AHYPO_008699 AHYPO_008707 AHYPO_008708 AHYPO_008726 AHYPO_008736 AHYPO_008753 AHYPO_008783 AHYPO_008794 AHYPO_008829 AHYPO_008830 AHYPO_008835 AHYPO_008837 AHYPO_008848 AHYPO_008894 AHYPO_008906 AHYPO_008913 AHYPO_008924
AHYPO_008939 AHYPO_008949 AHYPO_008959 AHYPO_008961 AHYPO_009013 AHYPO_009015 AHYPO_009036 AHYPO_009065 AHYPO_009080 AHYPO_009081 AHYPO_009087 AHYPO_009098 AHYPO_009111 AHYPO_009113 AHYPO_009137 AHYPO_009140 AHYPO_009163 AHYPO_009168 AHYPO_009169 AHYPO_009190 AHYPO_009200 AHYPO_009208 AHYPO_009218 AHYPO_009219 AHYPO_009230
AHYPO_009251 AHYPO_009252 AHYPO_009262 AHYPO_009284 AHYPO_009292 AHYPO_009299 AHYPO_009321 AHYPO_009350 AHYPO_009377 AHYPO_009380 AHYPO_009407 AHYPO_009418 AHYPO_009426 AHYPO_009434 AHYPO_009439 AHYPO_009466 AHYPO_009484 AHYPO_009515 AHYPO_009531 AHYPO_009536 AHYPO_009539 AHYPO_009554 AHYPO_009557 AHYPO_009597 AHYPO_009613
AHYPO_009615 AHYPO_009626 AHYPO_009645 AHYPO_009707 AHYPO_009727 AHYPO_009728 AHYPO_009736 AHYPO_009745 AHYPO_009748 AHYPO_009753 AHYPO_009785 AHYPO_009811 AHYPO_009815 AHYPO_009819 AHYPO_009833 AHYPO_009869 AHYPO_009881 AHYPO_009937 AHYPO_009940 AHYPO_009985 AHYPO_009993 AHYPO_010017 AHYPO_010108 AHYPO_010110 AHYPO_010111
AHYPO_010119 AHYPO_010122 AHYPO_010123 AHYPO_010138 AHYPO_010141 AHYPO_010182 AHYPO_010207 AHYPO_010228 AHYPO_010232 AHYPO_010263 AHYPO_010265 AHYPO_010290 AHYPO_010303 AHYPO_010304 AHYPO_010315 AHYPO_010335 AHYPO_010423 AHYPO_010462 AHYPO_010489 AHYPO_010495 AHYPO_010496 AHYPO_010516 AHYPO_010518 AHYPO_010526 AHYPO_010537
AHYPO_010587 AHYPO_010589 AHYPO_010606 AHYPO_010669 AHYPO_010685 AHYPO_010691 AHYPO_010731 AHYPO_010740 AHYPO_010748 AHYPO_010752 AHYPO_010775 AHYPO_010799 AHYPO_010800 AHYPO_010827 AHYPO_010839 AHYPO_010848 AHYPO_010858 AHYPO_010867 AHYPO_010891 AHYPO_010900 AHYPO_010906 AHYPO_010927 AHYPO_010932 AHYPO_010977 AHYPO_011003
AHYPO_011032 AHYPO_011036 AHYPO_011037 AHYPO_011053 AHYPO_011060 AHYPO_011088 AHYPO_011104 AHYPO_011153 AHYPO_011160 AHYPO_011173 AHYPO_011176 AHYPO_011198 AHYPO_011214 AHYPO_011280 AHYPO_011309 AHYPO_011317 AHYPO_011319 AHYPO_011321 AHYPO_011354 AHYPO_011365 AHYPO_011387 AHYPO_011392 AHYPO_011399 AHYPO_011401 AHYPO_011404
AHYPO_011431 AHYPO_011455 AHYPO_011469 AHYPO_011487 AHYPO_011489 AHYPO_011521 AHYPO_011550 AHYPO_011577 AHYPO_011580 AHYPO_011585 AHYPO_011591 AHYPO_011623 AHYPO_011635 AHYPO_011643 AHYPO_011644 AHYPO_011652 AHYPO_011680 AHYPO_011685 AHYPO_011741 AHYPO_011798 AHYPO_011802 AHYPO_011808 AHYPO_011849 AHYPO_011853 AHYPO_011860
AHYPO_011861 AHYPO_011883 AHYPO_011914 AHYPO_011940 AHYPO_011949 AHYPO_011955 AHYPO_011970 AHYPO_012014 AHYPO_012024 AHYPO_012038 AHYPO_012046 AHYPO_012056 AHYPO_012105 AHYPO_012108 AHYPO_012172 AHYPO_012190 AHYPO_012191 AHYPO_012205 AHYPO_012209 AHYPO_012210 AHYPO_012270 AHYPO_012304 AHYPO_012305 AHYPO_012327 AHYPO_012330
AHYPO_012350 AHYPO_012389 AHYPO_012414 AHYPO_012422 AHYPO_012436 AHYPO_012482 AHYPO_012493 AHYPO_012535 AHYPO_012539 AHYPO_012543 AHYPO_012567 AHYPO_012570 AHYPO_012584 AHYPO_012628 AHYPO_012639 AHYPO_012650 AHYPO_012653 AHYPO_012667 AHYPO_012670 AHYPO_012704 AHYPO_012710 AHYPO_012720 AHYPO_012723 AHYPO_012773 AHYPO_012775
AHYPO_012776 AHYPO_012799 AHYPO_012842 AHYPO_012843 AHYPO_012860 AHYPO_012865 AHYPO_012898 AHYPO_012902 AHYPO_012913 AHYPO_012918 AHYPO_012969 AHYPO_012970 AHYPO_013005 AHYPO_013009 AHYPO_013072 AHYPO_013079 AHYPO_013082 AHYPO_013101 AHYPO_013127 AHYPO_013142 AHYPO_013145 AHYPO_013166 AHYPO_013171 AHYPO_013175 AHYPO_013179
AHYPO_013187 AHYPO_013211 AHYPO_013223 AHYPO_013236 AHYPO_013261 AHYPO_013269 AHYPO_013285 AHYPO_013295 AHYPO_013311 AHYPO_013325 AHYPO_013326 AHYPO_013334 AHYPO_013341 AHYPO_013378 AHYPO_013426 AHYPO_013440 AHYPO_013450 AHYPO_013452 AHYPO_013458 AHYPO_013466 AHYPO_013469 AHYPO_013477 AHYPO_013490 AHYPO_013492 AHYPO_013497
AHYPO_013506 AHYPO_013550 AHYPO_013558 AHYPO_013571 AHYPO_013597 AHYPO_013650 AHYPO_013660 AHYPO_013680 AHYPO_013682 AHYPO_013702 AHYPO_013724 AHYPO_013734 AHYPO_013737 AHYPO_013739 AHYPO_013751 AHYPO_013756 AHYPO_013765 AHYPO_013787 AHYPO_013798 AHYPO_013806 AHYPO_013840 AHYPO_013851 AHYPO_013854 AHYPO_013868 AHYPO_013880
AHYPO_013926 AHYPO_013939 AHYPO_014023 AHYPO_014045 AHYPO_014052 AHYPO_014057 AHYPO_014108 AHYPO_014141 AHYPO_014188 AHYPO_014203 AHYPO_014209 AHYPO_014262 AHYPO_014272 AHYPO_014275 AHYPO_014288 AHYPO_014396 AHYPO_014418 AHYPO_014466 AHYPO_014476 AHYPO_014479 AHYPO_014484 AHYPO_014495 AHYPO_014516 AHYPO_014548 AHYPO_014552
AHYPO_014558 AHYPO_014638 AHYPO_014639 AHYPO_014647 AHYPO_014658 AHYPO_014670 AHYPO_014689 AHYPO_014697 AHYPO_014733 AHYPO_014747 AHYPO_014755 AHYPO_014758 AHYPO_014778 AHYPO_014784 AHYPO_014790 AHYPO_014822 AHYPO_014829 AHYPO_014851 AHYPO_014861 AHYPO_014864 AHYPO_014865 AHYPO_014880 AHYPO_014902 AHYPO_014936 AHYPO_014941
AHYPO_014996 AHYPO_015002 AHYPO_015016 AHYPO_015032 AHYPO_015042 AHYPO_015048 AHYPO_015052 AHYPO_015064 AHYPO_015074 AHYPO_015081 AHYPO_015084 AHYPO_015099 AHYPO_015113 AHYPO_015119 AHYPO_015128 AHYPO_015144 AHYPO_015154 AHYPO_015179 AHYPO_015180 AHYPO_015183 AHYPO_015216 AHYPO_015217 AHYPO_015244 AHYPO_015251 AHYPO_015276
AHYPO_015284 AHYPO_015288 AHYPO_015296 AHYPO_015351 AHYPO_015369 AHYPO_015373 AHYPO_015378 AHYPO_015390 AHYPO_015404 AHYPO_015411 AHYPO_015421 AHYPO_015475 AHYPO_015483 AHYPO_015494 AHYPO_015510 AHYPO_015521 AHYPO_015542 AHYPO_015568 AHYPO_015588 AHYPO_015606 AHYPO_015614 AHYPO_015620 AHYPO_015621 AHYPO_015637 AHYPO_015646
AHYPO_015657 AHYPO_015658 AHYPO_015674 AHYPO_015705 AHYPO_015707 AHYPO_015711 AHYPO_015737 AHYPO_015769 AHYPO_015770 AHYPO_015802 AHYPO_015816 AHYPO_015826 AHYPO_015839 AHYPO_015863 AHYPO_015910 AHYPO_015912 AHYPO_015916 AHYPO_015952 AHYPO_015964 AHYPO_015968 AHYPO_015992 AHYPO_016005 AHYPO_016014 AHYPO_016018 AHYPO_016019
AHYPO_016036 AHYPO_016058 AHYPO_016078 AHYPO_016084 AHYPO_016115 AHYPO_016117 AHYPO_016127 AHYPO_016137 AHYPO_016169 AHYPO_016173 AHYPO_016221 AHYPO_016255 AHYPO_016257 AHYPO_016266 AHYPO_016279 AHYPO_016294 AHYPO_016301 AHYPO_016302 AHYPO_016314 AHYPO_016316 AHYPO_016331 AHYPO_016353 AHYPO_016376 AHYPO_016416 AHYPO_016420
AHYPO_016428 AHYPO_016457 AHYPO_016480 AHYPO_016501 AHYPO_016511 AHYPO_016517 AHYPO_016524 AHYPO_016537 AHYPO_016556 AHYPO_016568 AHYPO_016580 AHYPO_016593 AHYPO_016608 AHYPO_016640 AHYPO_016676 AHYPO_016687 AHYPO_016750 AHYPO_016785 AHYPO_016807 AHYPO_016815 AHYPO_016822 AHYPO_016843 AHYPO_016867 AHYPO_016885 AHYPO_016897
AHYPO_016902 AHYPO_016912 AHYPO_016955 AHYPO_016965 AHYPO_016966 AHYPO_016997 AHYPO_017064 AHYPO_017074 AHYPO_017079 AHYPO_017129 AHYPO_017159 AHYPO_017160 AHYPO_017161 AHYPO_017166 AHYPO_017167 AHYPO_017186 AHYPO_017229 AHYPO_017276 AHYPO_017301 AHYPO_017322 AHYPO_017347 AHYPO_017356 AHYPO_017418 AHYPO_017457 AHYPO_017466
AHYPO_017467 AHYPO_017472 AHYPO_017496 AHYPO_017498 AHYPO_017504 AHYPO_017506 AHYPO_017507 AHYPO_017543 AHYPO_017548 AHYPO_017555 AHYPO_017564 AHYPO_017702 AHYPO_017707 AHYPO_017709 AHYPO_017733 AHYPO_017735 AHYPO_017785 AHYPO_017788 AHYPO_017811 AHYPO_017816 AHYPO_017818 AHYPO_017885 AHYPO_017899 AHYPO_017903 AHYPO_017937
AHYPO_017986 AHYPO_018015 AHYPO_018018 AHYPO_018030 AHYPO_018031 AHYPO_018040 AHYPO_018041 AHYPO_018073 AHYPO_018090 AHYPO_018101 AHYPO_018115 AHYPO_018116 AHYPO_018125 AHYPO_018148 AHYPO_018172 AHYPO_018181 AHYPO_018189 AHYPO_018204 AHYPO_018209 AHYPO_018225 AHYPO_018260 AHYPO_018276 AHYPO_018277 AHYPO_018278 AHYPO_018299
AHYPO_018302 AHYPO_018309 AHYPO_018318 AHYPO_018350 AHYPO_018413 AHYPO_018417 AHYPO_018438 AHYPO_018442 AHYPO_018443 AHYPO_018447 AHYPO_018462 AHYPO_018472 AHYPO_018476 AHYPO_018488 AHYPO_018511 AHYPO_018514 AHYPO_018516 AHYPO_018520 AHYPO_018523 AHYPO_018530 AHYPO_018562 AHYPO_018590 AHYPO_018596 AHYPO_018606 AHYPO_018620
AHYPO_018630 AHYPO_018636 AHYPO_018647 AHYPO_018671 AHYPO_018714 AHYPO_018767 AHYPO_018769 AHYPO_018775 AHYPO_018785 AHYPO_018833 AHYPO_018840 AHYPO_018841 AHYPO_018849 AHYPO_018859 AHYPO_018861 AHYPO_018901 AHYPO_018954 AHYPO_018965 AHYPO_019005 AHYPO_019010 AHYPO_019013 AHYPO_019058 AHYPO_019063 AHYPO_019075 AHYPO_019085
AHYPO_019088 AHYPO_019105 AHYPO_019114 AHYPO_019121 AHYPO_019173 AHYPO_019185 AHYPO_019194 AHYPO_019210 AHYPO_019211 AHYPO_019226 AHYPO_019266 AHYPO_019277 AHYPO_019281 AHYPO_019282 AHYPO_019310 AHYPO_019323 AHYPO_019335 AHYPO_019350 AHYPO_019362 AHYPO_019369 AHYPO_019371 AHYPO_019377 AHYPO_019404 AHYPO_019439 AHYPO_019444
AHYPO_019448 AHYPO_019454 AHYPO_019473 AHYPO_019491 AHYPO_019550 AHYPO_019577 AHYPO_019595 AHYPO_019610 AHYPO_019624 AHYPO_019630 AHYPO_019656 AHYPO_019658 AHYPO_019668 AHYPO_019669 AHYPO_019685 AHYPO_019705 AHYPO_019708 AHYPO_019748 AHYPO_019751 AHYPO_019769 AHYPO_019770 AHYPO_019778 AHYPO_019780 AHYPO_019784 AHYPO_019802
AHYPO_019813 AHYPO_019834 AHYPO_019978 AHYPO_019979 AHYPO_020021 AHYPO_020022 AHYPO_020054 AHYPO_020072 AHYPO_020079 AHYPO_020084 AHYPO_020095 AHYPO_020117 AHYPO_020129 AHYPO_020145 AHYPO_020157 AHYPO_020180 AHYPO_020186 AHYPO_020200 AHYPO_020209 AHYPO_020210 AHYPO_020233 AHYPO_020236 AHYPO_020253 AHYPO_020257 AHYPO_020315
AHYPO_020340 AHYPO_020359 AHYPO_020362 AHYPO_020364 AHYPO_020399 AHYPO_020431 AHYPO_020445 AHYPO_020451 AHYPO_020486 AHYPO_020517 AHYPO_020518 AHYPO_020526 AHYPO_020609 AHYPO_020631 AHYPO_020671 AHYPO_020681 AHYPO_020689 AHYPO_020692 AHYPO_020716 AHYPO_020725 AHYPO_020732 AHYPO_020761 AHYPO_020769 AHYPO_020779 AHYPO_020809
AHYPO_020816 AHYPO_020839 AHYPO_020863 AHYPO_020867 AHYPO_020881 AHYPO_020882 AHYPO_020886 AHYPO_020898 AHYPO_020901 AHYPO_020915 AHYPO_020940 AHYPO_020953 AHYPO_020955 AHYPO_020962 AHYPO_020975 AHYPO_020979 AHYPO_020988 AHYPO_021035 AHYPO_021049 AHYPO_021070 AHYPO_021082 AHYPO_021085 AHYPO_021122 AHYPO_021203 AHYPO_021245
AHYPO_021273 AHYPO_021296 AHYPO_021308 AHYPO_021384 AHYPO_021393 AHYPO_021427 AHYPO_021443 AHYPO_021444 AHYPO_021448 AHYPO_021453 AHYPO_021518 AHYPO_021521 AHYPO_021533 AHYPO_021534 AHYPO_021538 AHYPO_021543 AHYPO_021556 AHYPO_021559 AHYPO_021564 AHYPO_021571 AHYPO_021589 AHYPO_021601 AHYPO_021638 AHYPO_021640 AHYPO_021643
AHYPO_021739 AHYPO_021802 AHYPO_021839 AHYPO_021841 AHYPO_021842 AHYPO_021855 AHYPO_021858 AHYPO_021887 AHYPO_021892 AHYPO_021912 AHYPO_021968 AHYPO_021970 AHYPO_021995 AHYPO_021999 AHYPO_022000 AHYPO_022030 AHYPO_022115 AHYPO_022116 AHYPO_022131 AHYPO_022132 AHYPO_022178 AHYPO_022187 AHYPO_022211 AHYPO_022213 AHYPO_022215
AHYPO_022239 AHYPO_022247 AHYPO_022261 AHYPO_022268 AHYPO_022275 AHYPO_022278 AHYPO_022341 AHYPO_022342 AHYPO_022374 AHYPO_022376 AHYPO_022379 AHYPO_022427 AHYPO_022441 AHYPO_022446 AHYPO_022470 AHYPO_022480 AHYPO_022502 AHYPO_022530 AHYPO_022531 AHYPO_022566 AHYPO_022567 AHYPO_022628 AHYPO_022629 AHYPO_022632 AHYPO_022655
AHYPO_022661 AHYPO_022662 AHYPO_022663 AHYPO_022666 AHYPO_022688 AHYPO_022689 AHYPO_022732 AHYPO_022735 AHYPO_022736 AHYPO_022746 AHYPO_022751 AHYPO_022758 AHYPO_022760 AHYPO_022782 AHYPO_022786 AHYPO_022789 AHYPO_022811 AHYPO_022833 AHYPO_022842 AHYPO_022863 AHYPO_022869 AHYPO_022878 AHYPO_022881 AHYPO_022921 AHYPO_022931
AHYPO_022932 AHYPO_022935 AHYPO_022961 AHYPO_022971 AHYPO_022972 AHYPO_022979 AHYPO_022983 AHYPO_023007 AHYPO_023021

Regulon: AHYPO_022668 targets
